A KEGG organism pathway
Organism: Vulpes lagopus (Arctic fox) (Eukaryotes > Animals > Mammals > Carnivora)
Projected from a reference pathway through KEGG orthologs, so not all of it need apply to this organism.

Interactions and regulation (reference wiring, genes placed by orthology):
  IRAK4 binds MYD88 and IRAK1.
  IRAK1 phosphorylates NFKBIA.
  NFKBIA binds REL.
  BTRC/FBXW11 activates NFKBIA by ubiquitination.
  DUOX1/DUOX2 activates Hydrogen peroxide.
  MAP3K4 activates MAP2K3 by phosphorylation.
  MAP2K3 activates MAPK14 group (MAPK14, MAPK13, MAPK11, MAPK12) by phosphorylation.
  MAPK14 group activates ATF2 by phosphorylation.
  UBE2D1 group (UBE2D1, UBE2D3, UBE2D2, 121493382 [UBE2D]) binds BIRC2/121500437 [BIRC2_3].
  BIRC2/121500437 [BIRC2_3] binds UBE2N group (UBE2N, 121472153 [UBE2N], 121472368 [UBE2N], 121472912 [UBE2N], 121474941 [UBE2N], 121476636 [UBE2N], 121478666 [UBE2N], 121478692 [UBE2N], 121478707 [UBE2N], 121479966 [UBE2N], 121480096 [UBE2N], 121480550 [UBE2N], 121482229 [UBE2N], 121486344 [UBE2N], 121489418 [UBE2N], 121491213 [UBE2N], 121492979 [UBE2N], 121493462 [UBE2N], 121494641 [UBE2N]).
  BIRC2/121500437 [BIRC2_3] binds CASP8 (ubiquitination).
  CASP8 binds FADD.
  MAP3K7 activates MAP2K7 by phosphorylation.
  MAP3K7 binds TAB2.
  MAP2K7 activates MAPK8/MAPK10/MAPK9 by phosphorylation.
  IKBKB activates NFKB1 by phosphorylation.
  FAF1/121487183 [FAF1] inhibits NFKB1.

Genes:
  PGLYRP1 (121485669): peptidoglycan recognition protein [K01446]
  PGLYRP2 (121496110): peptidoglycan recognition protein [K01446]
  FADD (121471748): FAS-associated death domain protein [K02373]
  NFKB1 (121492781): nuclear factor NF-kappa-B p105 subunit isoform X1 [K02580]
  BTRC (121484364): F-box/WD repeat-containing protein 1A [K03362]
  FBXW11 (121488189): F-box/WD repeat-containing protein 11 isoform X1 [K03362]
  CASP8 (121480703): caspase-8 [K04398; EC 3.4.22.61]
  TAB2 (121482257): TAK1-binding protein 2 [K04404]
  MAP3K7 (121496257): mitogen-activated protein kinase kinase kinase 7 isoform X1 [K04427; EC 2.7.11.25]
  MAP3K4 (121484094): mitogen-activated protein kinase kinase kinase 4 isoform X1 [K04428; EC 2.7.11.25]
  MAP2K7 (121495379): dual specificity mitogen-activated protein kinase kinase 7 isoform X1 [K04431; EC 2.7.12.2]
  MAP2K3 (121499935): dual specificity mitogen-activated protein kinase kinase 3 [K04432; EC 2.7.12.2]
  MAPK8 (121482830): mitogen-activated protein kinase 8 isoform X1 [K04440; EC 2.7.11.24]
  MAPK10 (121493739): mitogen-activated protein kinase 10 isoform X1 [K04440; EC 2.7.11.24]
  MAPK9 (121494640): mitogen-activated protein kinase 9 isoform X1 [K04440; EC 2.7.11.24]
  MAPK14 (121482054): mitogen-activated protein kinase 14 isoform X1 [K04441; EC 2.7.11.24]
  MAPK13 (121485950): mitogen-activated protein kinase 13 isoform X1 [K04441; EC 2.7.11.24]
  MAPK11 (121491672): mitogen-activated protein kinase 11 isoform X1 [K04441; EC 2.7.11.24]
  MAPK12 (121491673): mitogen-activated protein kinase 12 isoform X1 [K04441; EC 2.7.11.24]
  JUN (121500205): transcription factor AP-1 [K04448]
  ATF2 (121501564): cyclic AMP-dependent transcription factor ATF-2 isoform X1 [K04450]
  MYD88 (121478665): myeloid differentiation primary response protein MyD88 [K04729]
  IRAK1 (121483388): interleukin-1 receptor-associated kinase 1 isoform X1 [K04730; EC 2.7.11.1]
  IRAK4 (121479634): interleukin-1 receptor-associated kinase 4 isoform X1 [K04733; EC 2.7.11.1]
  NFKBIA (121493914): NF-kappa-B inhibitor alpha [K04734]
  UBE2D1 (121487761): ubiquitin-conjugating enzyme E2 D1 [K06689; EC 2.3.2.23]
  UBE2D3 (121492974): ubiquitin-conjugating enzyme E2 D3 isoform X1 [K06689; EC 2.3.2.23]
  121493382: ubiquitin-conjugating enzyme E2 D3-like [K06689; EC 2.3.2.23]
  UBE2D2 (121497277): ubiquitin-conjugating enzyme E2 D2 isoform X1 [K06689; EC 2.3.2.23]
  IKBKB (121489510): inhibitor of nuclear factor kappa-B kinase subunit beta isoform X1 [K07209; EC 2.7.11.10]
  REL (121491210): c-Rel proto-oncogene protein [K09254]
  ANK2 (121493716): ankyrin-2 isoform X1 [K09255]
  121472153: ubiquitin-conjugating enzyme E2 N-like [K10580; EC 2.3.2.23]
  121472368: ubiquitin-conjugating enzyme E2 N [K10580; EC 2.3.2.23]
  121472912: ubiquitin-conjugating enzyme E2 N-like [K10580; EC 2.3.2.23]
  121474941: ubiquitin-conjugating enzyme E2 N-like [K10580; EC 2.3.2.23]
  121476636: ubiquitin-conjugating enzyme E2 N-like [K10580; EC 2.3.2.23]
  121478666: ubiquitin-conjugating enzyme E2 N-like [K10580; EC 2.3.2.23]
  121478692: ubiquitin-conjugating enzyme E2 N-like [K10580; EC 2.3.2.23]
  121478707: ubiquitin-conjugating enzyme E2 N-like [K10580; EC 2.3.2.23]
  121479966: ubiquitin-conjugating enzyme E2 N-like [K10580; EC 2.3.2.23]
  121480096: ubiquitin-conjugating enzyme E2 N-like [K10580; EC 2.3.2.23]
  121480550: ubiquitin-conjugating enzyme E2 N-like [K10580; EC 2.3.2.23]
  UBE2N (121481362): ubiquitin-conjugating enzyme E2 N [K10580; EC 2.3.2.23]
  121482229: ubiquitin-conjugating enzyme E2 N [K10580; EC 2.3.2.23]
  121486344: ubiquitin-conjugating enzyme E2 N-like [K10580; EC 2.3.2.23]
  121489418: ubiquitin-conjugating enzyme E2 N-like [K10580; EC 2.3.2.23]
  121491213: ubiquitin-conjugating enzyme E2 N-like [K10580; EC 2.3.2.23]
  121492979: ubiquitin-conjugating enzyme E2 N-like [K10580; EC 2.3.2.23]
  121493462: ubiquitin-conjugating enzyme E2 N [K10580; EC 2.3.2.23]
  121494641: ubiquitin-conjugating enzyme E2 N [K10580; EC 2.3.2.23]
  DUOX1 (121480469): dual oxidase 1 isoform X1 [K13411; EC 1.6.3.1, 1.11.1.-]
  DUOX2 (121485693): dual oxidase 2 [K13411; EC 1.6.3.1, 1.11.1.-]
  BIRC2 (121500037): baculoviral IAP repeat-containing protein 2 [K16060]
  121500437: baculoviral IAP repeat-containing protein 3 [K16060]
  FAF1 (121481450): FAS-associated factor 1 [K20703]
  121487183: FAS-associated factor 1 [K20703]

The pathway described above: Toll and Imd signaling pathway - Vulpes lagopus (Arctic fox)
KEGG pathway vlg04624
Class: Organismal Systems > Immune system
